MapMan bin: Multi-process regulation > phosphatidylinositol and inositol phosphate system > biosynthesis > phosphatidylinositol kinase activities > phosphatidylinositol 4-kinase activities > phosphatidylinositol 4-kinase (PI4K-alpha)
Species: Brassica oleracea
Database: MapMan bin assignment (PLAZA 5.0)
Identifier: 27.5.1.4.2.1
Parent bin: Multi-process regulation > phosphatidylinositol and inositol phosphate system > biosynthesis > phosphatidylinositol kinase activities > phosphatidylinositol 4-kinase activities

Genes assigned to this bin (3):
- BolC5t32215H
- BolC6t35540H
- BolC6t35733H
